# Valine, leucine and isoleucine biosynthesis - Populus nigra (Lombardy poplar)
KEGG pathway pnz00290
Organism: Populus nigra (Lombardy poplar) (Eukaryotes > Plants > Eudicots > Willow family)
Derived from the reference map by orthology, which does not show that the pathway is active here.
Class: Metabolism > Amino acid metabolism

[Valine/isoleucine biosynthesis, pyruvate => valine / 2-oxobutanoate => isoleucine (module M00019, complete in this genome)]
Step 1: Pyruvate => (S)-2-Acetolactate. (S)-2-Acetolactate + CO2 <=> 2 Pyruvate (R00226, EC 2.2.1.6). Catalysed by acetolactate synthase I/II/III large subunit: 133675280, 133678613; acetolactate synthase I/III small subunit: 133673152, 133704348.
Step 2: (S)-2-Acetolactate <=> 3-Hydroxy-3-methyl-2-oxobutanoic acid (R05071, EC 1.1.1.86). Catalysed by ketol-acid reductoisomerase: 133699331, 133703422.
Step 3: 3-Hydroxy-3-methyl-2-oxobutanoic acid <=> (R)-2,3-Dihydroxy-3-methylbutanoate. (R)-2,3-Dihydroxy-3-methylbutanoate + NADP+ <=> 3-Hydroxy-3-methyl-2-oxobutanoic acid + NADPH + H+ (R04440, EC 1.1.1.86). Catalysed by ketol-acid reductoisomerase: 133699331, 133703422.
Alternative to steps 2-3: (S)-2-Acetolactate => (R)-2,3-Dihydroxy-3-methylbutanoate. (R)-2,3-Dihydroxy-3-methylbutanoate + NADP+ <=> (S)-2-Acetolactate + NADPH + H+ (R04439, EC 1.1.1.86). Catalysed by ketol-acid reductoisomerase: 133699331, 133703422.
Step 4: (R)-2,3-Dihydroxy-3-methylbutanoate => 3-Methyl-2-oxobutanoic acid. (R)-2,3-Dihydroxy-3-methylbutanoate <=> 3-Methyl-2-oxobutanoic acid + H2O (R04441, EC 4.2.1.9). Catalysed by dihydroxy-acid dehydratase: 133681126, 133701783.
Step 5: 3-Methyl-2-oxobutanoic acid => L-Valine. L-Valine + 2-Oxoglutarate <=> 3-Methyl-2-oxobutanoic acid + L-Glutamate (R01214, EC 2.6.1.42). Catalysed by branched-chain amino acid aminotransferase: 133673358, 133679408, 133691388.
Step 6: New starting compound: 2-Oxobutanoate => (S)-2-Aceto-2-hydroxybutanoate. Pyruvate + 2-Oxobutanoate <=> (S)-2-Aceto-2-hydroxybutanoate + CO2 (R08648, EC 2.2.1.6). Catalysed by acetolactate synthase I/II/III large subunit: 133675280, 133678613; acetolactate synthase I/III small subunit: 133673152, 133704348.
Step 7: (S)-2-Aceto-2-hydroxybutanoate <=> (R)-3-Hydroxy-3-methyl-2-oxopentanoate (R05069, EC 1.1.1.86). Catalysed by ketol-acid reductoisomerase: 133699331, 133703422.
Step 8: (R)-3-Hydroxy-3-methyl-2-oxopentanoate <=> (R)-2,3-Dihydroxy-3-methylpentanoate. (R)-2,3-Dihydroxy-3-methylpentanoate + NADP+ <=> (R)-3-Hydroxy-3-methyl-2-oxopentanoate + NADPH + H+ (R05068, EC 1.1.1.86). Catalysed by ketol-acid reductoisomerase: 133699331, 133703422.
Step 9: (R)-2,3-Dihydroxy-3-methylpentanoate => (S)-3-Methyl-2-oxopentanoic acid. (R)-2,3-Dihydroxy-3-methylpentanoate <=> (S)-3-Methyl-2-oxopentanoic acid + H2O (R05070, EC 4.2.1.9). Catalysed by dihydroxy-acid dehydratase: 133681126, 133701783.
Step 10: (S)-3-Methyl-2-oxopentanoic acid => L-Isoleucine. L-Isoleucine + 2-Oxoglutarate <=> (S)-3-Methyl-2-oxopentanoic acid + L-Glutamate (R02199, EC 2.6.1.42). Catalysed by branched-chain amino acid aminotransferase: 133673358, 133679408, 133691388.

[Leucine biosynthesis, 2-oxoisovalerate => 2-oxoisocaproate (module M00432, complete in this genome)]
Step 1: 3-Methyl-2-oxobutanoic acid + Acetyl-CoA => alpha-Isopropylmalate. alpha-Isopropylmalate + CoA <=> Acetyl-CoA + 3-Methyl-2-oxobutanoic acid + H2O (R01213, EC 2.3.3.13). Catalysed by 2-isopropylmalate synthase: 133694610.
Step 2: alpha-Isopropylmalate <=> (2R,3S)-3-Isopropylmalate. alpha-Isopropylmalate <=> 2-Isopropylmaleate + H2O (R03968, EC 4.2.1.33). Catalysed by 3-isopropylmalate/(R)-2-methylmalate dehydratase large subunit: 133697436; 3-isopropylmalate/(R)-2-methylmalate dehydratase small subunit: 133701827. Then: (2R,3S)-3-Isopropylmalate <=> 2-Isopropylmaleate + H2O (R04001, EC 4.2.1.33). Catalysed by 3-isopropylmalate/(R)-2-methylmalate dehydratase large subunit: 133697436; 3-isopropylmalate/(R)-2-methylmalate dehydratase small subunit: 133701827.
Step 3: (2R,3S)-3-Isopropylmalate => 4-Methyl-2-oxopentanoate. (2R,3S)-3-Isopropylmalate + NAD+ <=> (2S)-2-Isopropyl-3-oxosuccinate + NADH + H+ (R04426, EC 1.1.1.85). Catalysed by 3-isopropylmalate dehydrogenase: 133671332. Then: 4-Methyl-2-oxopentanoate + CO2 <=> (2S)-2-Isopropyl-3-oxosuccinate (R01652). Non-enzymatic.

[Isoleucine biosynthesis, pyruvate => 2-oxobutanoate (module M00535, partly present)]
Step 1: Pyruvate => (R)-2-Methylmalate. Reaction R07399. No gene is listed for this step.
Step 2: (R)-2-Methylmalate => 2-Methylmaleate. (R)-2-Methylmalate <=> 2-Methylmaleate + H2O (R03896, EC 4.2.1.35). Catalysed by 3-isopropylmalate/(R)-2-methylmalate dehydratase large subunit: 133697436; 3-isopropylmalate/(R)-2-methylmalate dehydratase small subunit: 133701827.
Step 3: 2-Methylmaleate => D-erythro-3-Methylmalate. 2-Methylmaleate + H2O <=> D-erythro-3-Methylmalate (R03898, EC 4.2.1.35). Catalysed by 3-isopropylmalate/(R)-2-methylmalate dehydratase large subunit: 133697436; 3-isopropylmalate/(R)-2-methylmalate dehydratase small subunit: 133701827.
Step 4: D-erythro-3-Methylmalate => 2-Oxobutanoate. 2-Oxobutanoate + CO2 + NADH + H+ <=> D-erythro-3-Methylmalate + NAD+ (R00994, EC 1.1.1.85). Catalysed by 3-isopropylmalate dehydrogenase: 133671332.

[Further reactions]
L-Threonine => 2-Oxobutanoate. L-Threonine <=> 2-Oxobutanoate + Ammonia (R00996, EC 4.3.1.19). Catalysed by threonine dehydratase: 133689844.
L-Leucine <=> 4-Methyl-2-oxopentanoate. L-Leucine + 2-Oxoglutarate <=> 4-Methyl-2-oxopentanoate + L-Glutamate (R01090, EC 2.6.1.42). Catalysed by branched-chain amino acid aminotransferase: 133673358, 133679408, 133691388.

[Modules complete in this genome]
Valine/isoleucine biosynthesis, pyruvate => valine / 2-oxobutanoate => isoleucine (M00019)
Isoleucine biosynthesis, threonine => 2-oxobutanoate => isoleucine (M00570)
Leucine biosynthesis, 2-oxoisovalerate => 2-oxoisocaproate (M00432)
